Glutamine biosynthesis in Candidatus Trichorickettsia mobilis

Genome GCF_963422225.1 (Alphaproteobacteria); 2 of 6 orthologous groups present.

- GlnA, Glutamine synthetase (COG0174; EC 6.3.1.2): R2I74_RS04260 (WP_316354137.1, 471 aa), R2I74_RS05130 (WP_316354292.1, 282 aa), R2I74_RS07180 (WP_316354936.1, 388 aa)
  L-glutamate + NH4(+) + ATP = L-glutamine + ADP + phosphate + H(+)
- GltD, NADPH-dependent glutamate synthase small chain (COG0493; EC 1.4.1.13): R2I74_RS00010 (WP_316352977.1, 1047 aa)
  2 L-glutamate + NADP(+) = L-glutamine + 2-oxoglutarate + NADPH + H(+)
Not found in this genome: GdhA (COG0334), GltB1 (COG0067), GltB2 (COG0069), GltB3 (COG0070)
